EMBL GEMs Aliifodinibius roseus DSM 21986: Fatty Acid Degradation
Organism: Aliifodinibius roseus DSM 21986
3 reactions and 3 genes.
The model file names no subsystems; reactions are grouped by the subsystem or pathway that their identifiers have in BiGG, VMH, KEGG or MetaCyc, so a group may be only a fragment of its pathway.

- Crotonoyl-CoA + H+ + Nicotinamide adenine dinucleotide - reduced → Butanoyl-CoA + Nicotinamide adenine dinucleotide in the cytosol. Acyl-CoA dehydrogenase (butanoyl-CoA) (EC 1.3.99.2), encoded by WP_073060670.1.
- H+ + Trans-Hex-2-enoyl-CoA + Nicotinamide adenine dinucleotide - reduced → Hexanoyl-CoA (n-C6:0CoA) + Nicotinamide adenine dinucleotide in the cytosol. Acyl-CoA dehydrogenase (hexanoyl-CoA) (EC 1.3.1.44), encoded by WP_073060345.1 or WP_073060670.1.
- ATP + Coenzyme A + Tetradecanoate (n-C14:0) → AMP + Diphosphate + Tetradecanoyl-CoA (n-C14:0CoA) in the cytosol. Fatty acid  CoA ligase  tetradecanoate, encoded by WP_073063688.1.